Organism: Brassica oleracea
Source: MapMan bin assignment (PLAZA 5.0)

Genes assigned to this bin (3):
- BolC2t10803H
- BolC7t43536H
- BolC9t55735H

MapMan bin: Vesicle trafficking > post-Golgi trafficking > clathrin coated vesicle (CCV) machinery > AP-2 cargo adaptor complex > medium subunit mu (AP2M)
Identifier: 22.3.1.3.3
Parent bin: Vesicle trafficking > post-Golgi trafficking > clathrin coated vesicle (CCV) machinery > AP-2 cargo adaptor complex
